Organism: Aspergillus sclerotiicarbonarius CBS 121057. Proteins placed by automatic annotation (unreviewed entries).

Sub-pathway: L-arginine from L-ornithine and carbamoyl phosphate
Step 3 of 3: argininosuccinate lyase (EC 4.3.2.1). Genes: BO78DRAFT_356979 (A0A319FPD9)
  2-(N(omega)-L-arginino)succinate = fumarate + L-arginine [RHEA:24020]

Sub-pathway: N(2)-acetyl-L-ornithine from L-glutamate
Step 1 of 4: amino-acid N-acetyltransferase (EC 2.3.1.1). Genes: BO78DRAFT_365548 (A0A319EKA4)
  L-glutamate + acetyl-CoA = N-acetyl-L-glutamate + CoA + H(+) [RHEA:24292]
Step 1 of 4: amino-acid N-acetyltransferase (EC 2.3.1.1); glutamate N-acetyltransferase (EC 2.3.1.35). Genes: BO78DRAFT_345886 (A0A319EB93)
  L-glutamate + acetyl-CoA = N-acetyl-L-glutamate + CoA + H(+) [RHEA:24292]
  N(2)-acetyl-L-ornithine + L-glutamate = N-acetyl-L-glutamate + L-ornithine [RHEA:15349]
Step 2 of 4: acetylglutamate kinase (EC 2.7.2.8). Genes: BO78DRAFT_411335 (A0A319E4W1)
  N-acetyl-L-glutamate + ATP = N-acetyl-L-glutamyl 5-phosphate + ADP [RHEA:14629]

Not placed at a step:
Other members. Genes: BO78DRAFT_395969 (A0A319ED55), BO78DRAFT_395967 (A0A319EEY0), BO78DRAFT_322727 (A0A319FBH1)

Pathway: L-arginine biosynthesis (amino-acid biosynthesis) in Aspergillus sclerotiicarbonarius CBS 121057.
